MapMan bin: Cell cycle organisation > DNA replication > initiation > GINS DNA replication fork maintenance complex
Species: Hordeum vulgare
Database: MapMan bin assignment (PLAZA 5.0)
Identifier: 13.2.2.5
Parent bin: Cell cycle organisation > DNA replication > initiation
Child terms with annotated genes: Cell cycle organisation > DNA replication > initiation > GINS DNA replication fork maintenance complex > component PSF1 (1); Cell cycle organisation > DNA replication > initiation > GINS DNA replication fork maintenance complex > component PSF2 (6); Cell cycle organisation > DNA replication > initiation > GINS DNA replication fork maintenance complex > component PSF3 (2); Cell cycle organisation > DNA replication > initiation > GINS DNA replication fork maintenance complex > component SLD5 (1)

Cell cycle organisation > DNA replication > initiation > GINS DNA replication fork maintenance complex > component PSF1 (1):
Horvu_MOREX_1H01G467800

Cell cycle organisation > DNA replication > initiation > GINS DNA replication fork maintenance complex > component PSF2 (6):
- Horvu_MOREX_2H01G305200
- Horvu_MOREX_Un01G010600
- Horvu_MOREX_7H01G671000
- Horvu_MOREX_5H01G215600
- Horvu_MOREX_6H01G445400
- Horvu_MOREX_1H01G549300

Cell cycle organisation > DNA replication > initiation > GINS DNA replication fork maintenance complex > component PSF3 (2):
Horvu_MOREX_1H01G529800, Horvu_MOREX_3H01G471600

Cell cycle organisation > DNA replication > initiation > GINS DNA replication fork maintenance complex > component SLD5 (1):
- Horvu_MOREX_3H01G564500
